3-deoxy-D-manno-octulosonate biosynthesis in Frigidibacter mobilis

Class: Carbohydrate biosynthesis. Proteins placed by automatic annotation (unreviewed entries).

Sub-pathway: 3-deoxy-D-manno-octulosonate from D-ribulose 5-phosphate
Step 2 of 3: 3-deoxy-8-phosphooctulonate synthase (EC 2.5.1.55). Genes: kdsA (AKL17_0700, A0A165SGZ0)
  D-arabinose 5-phosphate + phosphoenolpyruvate + H2O = 3-deoxy-alpha-D-manno-2-octulosonate-8-phosphate + phosphate [RHEA:14053]
